Organism: Limimaricola pyoseonensis. Proteins placed by automatic annotation (unreviewed entries).

Member: phosphogluconate dehydratase (EC 4.2.1.12). Genes: edd (SAMN04488567_1105, A0A1G7ATE8)
  6-phospho-D-gluconate = 2-dehydro-3-deoxy-6-phospho-D-gluconate + H2O [RHEA:17277]

Pathway: Entner-Doudoroff pathway (carbohydrate metabolism) in Limimaricola pyoseonensis.
